Coenzyme F0 biosynthesis in Micromonospora auratinigra

Class: Cofactor biosynthesis. Proteins placed by automatic annotation (unreviewed entries).

Member: 5-amino-6-(D-ribitylamino)uracil--L-tyrosine 4-hydroxyphenyl transferase (EC 2.5.1.147); 7,8-didemethyl-8-hydroxy-5-deazariboflavin synthase (EC 4.3.1.32). Genes: GA0070611_5503 (A0A1A9A7Q4)
  5-amino-6-(D-ribitylamino)uracil + L-tyrosine + S-adenosyl-L-methionine = 5-amino-5-(4-hydroxybenzyl)-6-(D-ribitylimino)-5,6-dihydrouracil + 2-iminoacetate + 5'-deoxyadenosine + L-methionine + H(+) [RHEA:55200]
  5-amino-5-(4-hydroxybenzyl)-6-(D-ribitylimino)-5,6-dihydrouracil + S-adenosyl-L-methionine = 7,8-didemethyl-8-hydroxy-5-deazariboflavin + 5'-deoxyadenosine + L-methionine + NH4(+) + H(+) [RHEA:55204]
